Organism: Streptococcus penaeicida. Proteins placed by automatic annotation (unreviewed entries).

Sub-pathway: formate from pyruvate
Step 1 of 1: formate C-acetyltransferase (EC 2.3.1.54). Genes: AT575_00695 (A0A2N8LDW6)
  formate + acetyl-CoA = pyruvate + CoA [RHEA:11844]

Pathway: pyruvate fermentation (fermentation) in Streptococcus penaeicida.
